Pathway: Alanine, aspartate and glutamate metabolism - Rhizobium etli bv. mimosae Mim1
KEGG pathway rel00250
Organism: Rhizobium etli bv. mimosae Mim1 (Prokaryotes > Bacteria > Alphaproteobacteria > Rhizobium)
The steps and any description are KEGG's general ones. This genome's genes are matched to them by orthology.
Class: Metabolism > Amino acid metabolism

GABA (gamma-Aminobutyrate) shunt (module M00027, partly present)
1. L-Glutamate => 4-Aminobutanoate. Reaction R00261. No gene is listed for this step.
2. 4-Aminobutanoate <=> Succinate semialdehyde. 4-Aminobutanoate + 2-Oxoglutarate <=> Succinate semialdehyde + L-Glutamate (R01648, EC 2.6.1.19). Catalysed by 4-aminobutyrate aminotransferase: gabT-1 (REMIM1_CH00096), gabT-2 (REMIM1_PE00446). Alternatively: 4-Aminobutanoate + Pyruvate <=> Succinate semialdehyde + L-Alanine (R10178, EC 2.6.1.96). Catalysed by 4-aminobutyrate---pyruvate transaminase: REMIM1_CH02155.
3. Succinate semialdehyde => Succinate. Succinate semialdehyde + NAD+ + H2O <=> Succinate + NADH + H+ (R00713, EC 1.2.1.16). Catalysed by succinate-semialdehyde dehydrogenase / glutarate-semialdehyde dehydrogenase: gabD-1 (REMIM1_CH00095), gabD-3 (REMIM1_PE00447), REMIM1_CH02157, REMIM1_PF00573, REMIM1_PB00034, gabD-2 (REMIM1_PE00239), REMIM1_PF00546. Alternatively: Succinate semialdehyde + NADP+ + H2O <=> Succinate + NADPH + H+ (R00714, EC 1.2.1.16, 1.2.1.79). Catalysed by succinate-semialdehyde dehydrogenase / glutarate-semialdehyde dehydrogenase: gabD-1, gabD-3, REMIM1_CH02157, REMIM1_PF00573, REMIM1_PB00034, gabD-2, REMIM1_PF00546.

Further reactions
- L-Glutamate <=> Ammonia + 2-Oxoglutarate. L-Glutamate + NAD+ + H2O <=> 2-Oxoglutarate + Ammonia + NADH + H+ (R00243, EC 1.4.1.2, 1.4.1.3). Catalysed by glutamate dehydrogenase (NAD(P)+): REMIM1_PF00167, REMIM1_PC00072, REMIM1_PC00130, REMIM1_PE00253; glutamate dehydrogenase: gdhB (REMIM1_CH04223).
- L-Glutamate <=> Ammonia + 2-Oxoglutarate. L-Glutamate + NADP+ + H2O <=> 2-Oxoglutarate + Ammonia + NADPH + H+ (R00248, EC 1.4.1.13, 1.4.1.3). Catalysed by glutamate dehydrogenase (NAD(P)+): REMIM1_PF00167, REMIM1_PC00072, REMIM1_PC00130, REMIM1_PE00253; glutamate synthase (NADPH) large chain: gltB (REMIM1_CH03637); glutamate synthase (NADPH) small chain: gltD (REMIM1_CH03636).
- L-Glutamine + 2-Oxoglutarate => L-Glutamate. 2 L-Glutamate + NADP+ <=> L-Glutamine + 2-Oxoglutarate + NADPH + H+ (R00114, EC 1.4.1.13). Catalysed by glutamate synthase (NADPH) large chain: gltB; glutamate synthase (NADPH) small chain: gltD.
- L-Glutamate => L-Glutamine. ATP + L-Glutamate + Ammonia <=> ADP + Orthophosphate + L-Glutamine (R00253, EC 6.3.1.2). Catalysed by glutamine synthetase: REMIM1_CH01322, REMIM1_CH00719, glnA (REMIM1_CH02110), REMIM1_CH02937, glnII (REMIM1_CH03153).
- L-Glutamine => Ammonia + L-Glutamate. L-Glutamine + H2O <=> L-Glutamate + Ammonia (R00256, EC 3.5.1.2, 6.3.5.5). Catalysed by glutaminase: glsA (REMIM1_CH02321); carbamoyl-phosphate synthase large subunit: carB (REMIM1_CH03005); carbamoyl-phosphate synthase small subunit: carA (REMIM1_CH02998); phosphoribosylformylglycinamidine synthase subunit PurQ / glutaminase: purQ (REMIM1_CH02291).
- L-Glutamine => Carbamoyl phosphate. 2 ATP + L-Glutamine + HCO3- + H2O <=> 2 ADP + Orthophosphate + L-Glutamate + Carbamoyl phosphate (R00575, EC 6.3.5.5). Catalysed by carbamoyl-phosphate synthase large subunit: carB; carbamoyl-phosphate synthase small subunit: carA.
- L-Glutamine => D-Glucosamine 6-phosphate. L-Glutamine + D-Fructose 6-phosphate <=> L-Glutamate + D-Glucosamine 6-phosphate (R00768, EC 2.6.1.16). Catalysed by glutamine---fructose-6-phosphate transaminase (isomerizing): glmS-1 (REMIM1_CH00793), glmS-2 (REMIM1_CH02099), REMIM1_CH04134.
- L-Glutamine => 5-Phosphoribosylamine. 5-Phosphoribosylamine + Diphosphate + L-Glutamate <=> L-Glutamine + 5-Phospho-alpha-D-ribose 1-diphosphate + H2O (R01072, EC 2.4.2.14). Catalysed by amidophosphoribosyltransferase: purF (REMIM1_CH01440).
- (S)-1-Pyrroline-5-carboxylate <=> L-Glutamate. (S)-1-Pyrroline-5-carboxylate + NAD+ + 2 H2O <=> L-Glutamate + NADH + H+ (R00707, EC 1.2.1.88). Catalysed by RHH-type transcriptional regulator, proline utilization regulon repressor / proline dehydrogenase / delta 1-pyrroline-5-carboxylate dehydrogenase: putA (REMIM1_PF00525).
- (S)-1-Pyrroline-5-carboxylate <=> L-Glutamate. (S)-1-Pyrroline-5-carboxylate + NADP+ + 2 H2O <=> L-Glutamate + NADPH + H+ (R00708, EC 1.2.1.88). Catalysed by RHH-type transcriptional regulator, proline utilization regulon repressor / proline dehydrogenase / delta 1-pyrroline-5-carboxylate dehydrogenase: putA.
- Pyruvate => L-Alanine. L-Alanine + NAD+ + H2O <=> Pyruvate + Ammonia + NADH + H+ (R00396, EC 1.4.1.1). Catalysed by alanine dehydrogenase: ald (REMIM1_CH01814).
- L-Alanine => Pyruvate. L-Alanine + Glyoxylate <=> Pyruvate + Glycine (R00369, EC 2.6.1.44). Catalysed by alanine-glyoxylate transaminase / serine-glyoxylate transaminase / serine-pyruvate transaminase: sgaA (REMIM1_PF00835).
- L-Aspartate <=> Oxaloacetate. L-Aspartate + 2-Oxoglutarate <=> Oxaloacetate + L-Glutamate (R00355, EC 2.6.1.1). Catalysed by aspartate aminotransferase: aatA-1 (REMIM1_CH03040), aatA-2 (REMIM1_PF00156), aatA-3 (REMIM1_PF00168).
- L-Aspartate => Oxaloacetate. L-Aspartate + H2O + Oxygen <=> Oxaloacetate + Ammonia + Hydrogen peroxide (R00357, EC 1.4.3.16). Catalysed by L-aspartate oxidase: nadB-1 (REMIM1_PC00215), nadB-2 (REMIM1_PD00463).
- L-Aspartate => Fumarate. L-Aspartate <=> Fumarate + Ammonia (R00490, EC 4.3.1.1). Catalysed by aspartate ammonia-lyase: aspA-2 (REMIM1_PD00369), aspA-1 (REMIM1_PC00164).
- L-Aspartate <=> D-Aspartate (R00491, EC 5.1.1.13). Catalysed by aspartate racemase: REMIM1_CH02805.
- L-Aspartate => N6-(1,2-Dicarboxyethyl)-AMP. GTP + IMP + L-Aspartate <=> GDP + Orthophosphate + N6-(1,2-Dicarboxyethyl)-AMP (R01135, EC 6.3.4.4). Catalysed by adenylosuccinate synthase: purA (REMIM1_CH03404).
- N6-(1,2-Dicarboxyethyl)-AMP => Fumarate. N6-(1,2-Dicarboxyethyl)-AMP <=> Fumarate + AMP (R01083, EC 4.3.2.2). Catalysed by adenylosuccinate lyase: purB (REMIM1_CH02283).
- L-Aspartate => N-Carbamoyl-L-aspartate. Carbamoyl phosphate + L-Aspartate <=> Orthophosphate + N-Carbamoyl-L-aspartate (R01397, EC 2.1.3.2). Catalysed by aspartate carbamoyltransferase catalytic subunit: pyrB (REMIM1_CH01666).
- L-Aspartate => N-(L-Arginino)succinate. ATP + L-Citrulline + L-Aspartate <=> AMP + Diphosphate + N-(L-Arginino)succinate (R01954, EC 6.3.4.5). Catalysed by argininosuccinate synthase: argG-1 (REMIM1_CH02621), argG-2 (REMIM1_CH04017).
- N-(L-Arginino)succinate => Fumarate. N-(L-Arginino)succinate <=> Fumarate + L-Arginine (R01086, EC 4.3.2.1). Catalysed by argininosuccinate lyase: argH (REMIM1_CH03880).

Compounds on the reference map, across all species
Ammonia; Pyruvate; L-Glutamate; 2-Oxoglutarate; Oxaloacetate; L-Alanine; Succinate; L-Aspartate; L-Glutamine; Fumarate; L-Asparagine; Citrate; Carbamoyl phosphate; Succinate semialdehyde; 4-Aminobutanoate; D-Glucosamine 6-phosphate; D-Aspartate; N-Carbamoyl-L-aspartate; 2-Oxoglutaramate; N-Acetyl-L-aspartate; 2-Oxosuccinamate; 5-Phosphoribosylamine; N-(L-Arginino)succinate; N6-(1,2-Dicarboxyethyl)-AMP; (S)-1-Pyrroline-5-carboxylate; N-Acetylaspartylglutamate; beta-Citryl-L-glutamate; N-Acetylaspartylglutamylglutamate

Related pathways
- Glycolysis / Gluconeogenesis; Citrate cycle (TCA cycle); Arginine biosynthesis; Purine metabolism; Pyrimidine metabolism; Glycine, serine and threonine metabolism; Monobactam biosynthesis; Lysine biosynthesis; Arginine and proline metabolism; Histidine metabolism; beta-Alanine metabolism; Cyanoamino acid metabolism; D-Amino acid metabolism; Glutathione metabolism; Amino sugar and nucleotide sugar metabolism; Pyruvate metabolism; Glyoxylate and dicarboxylate metabolism; Butanoate metabolism; C5-Branched dibasic acid metabolism; Nicotinate and nicotinamide metabolism; Pantothenate and CoA biosynthesis; Porphyrin metabolism; Nitrogen metabolism
